A KEGG organism pathway
Organism: Vagococcus penaei (Prokaryotes > Bacteria > Bacilli > Vagococcus)
Derived from the reference map by orthology, which does not show that the pathway is active here.

## Reaction sequence 1
Step 1: Pantothenate => D-4'-Phosphopantothenate. ATP + Pantothenate <=> ADP + D-4'-Phosphopantothenate (R03018, EC 2.7.1.33). Catalysed by type I pantothenate kinase: BW732_04565.
Step 2: D-4'-Phosphopantothenate => (R)-4'-Phosphopantothenoyl-L-cysteine. CTP + D-4'-Phosphopantothenate + L-Cysteine <=> CMP + Diphosphate + (R)-4'-Phosphopantothenoyl-L-cysteine (R04231, EC 6.3.2.5). Catalysed by phosphopantothenate---cysteine ligase (CTP): BW732_07015.
Step 3: (R)-4'-Phosphopantothenoyl-L-cysteine => Pantetheine 4'-phosphate. (R)-4'-Phosphopantothenoyl-L-cysteine <=> Pantetheine 4'-phosphate + CO2 (R03269, EC 4.1.1.36). Catalysed by phosphopantothenoylcysteine decarboxylase: BW732_07010.
Step 4: Pantetheine 4'-phosphate <=> Dephospho-CoA. ATP + Pantetheine 4'-phosphate <=> Diphosphate + Dephospho-CoA (R03035, EC 2.7.7.3). Catalysed by pantetheine-phosphate adenylyltransferase: BW732_02630.
Step 5: Dephospho-CoA => CoA. ATP + Dephospho-CoA <=> ADP + CoA (R00130, EC 2.7.1.24). Catalysed by dephospho-CoA kinase: BW732_00765.

## Further reactions
* 2-Dehydropantoate <=> (R)-Pantoate. (R)-Pantoate + NADP+ <=> 2-Dehydropantoate + NADPH + H+ (R02472, EC 1.1.1.169). Catalysed by 2-dehydropantoate 2-reductase: BW732_11010.
* L-Valine <=> 3-Methyl-2-oxobutanoic acid. L-Valine + 2-Oxoglutarate <=> 3-Methyl-2-oxobutanoic acid + L-Glutamate (R01214, EC 2.6.1.42). Catalysed by branched-chain amino acid aminotransferase: BW732_03840.
* 3-Aminopropanal => beta-Alanine. 3-Aminopropanal + NAD+ + H2O <=> beta-Alanine + NADH + H+ (R00904, EC 1.2.1.3). Catalysed by aldehyde dehydrogenase (NAD+): BW732_11065, BW732_09025.
* CoA + Apo-[acyl-carrier protein] => Acyl-carrier protein + Adenosine 3',5'-bisphosphate. CoA + Apo-[acyl-carrier protein] <=> Adenosine 3',5'-bisphosphate + Acyl-carrier protein (R01625, EC 2.7.8.7). Catalysed by holo-[acyl-carrier protein] synthase: BW732_07365.
* Pyruvate => (S)-2-Acetolactate. (S)-2-Acetolactate + CO2 <=> 2 Pyruvate (R00226, EC 2.2.1.6). Catalysed by acetolactate synthase I/II/III large subunit: BW732_09265.
* Pantetheine => Pantetheine 4'-phosphate. ATP + Pantetheine <=> ADP + Pantetheine 4'-phosphate (R02971, EC 2.7.1.33). Catalysed by type I pantothenate kinase: BW732_04565.
* N-((R)-Pantothenoyl)-L-cysteine => (R)-4'-Phosphopantothenoyl-L-cysteine. ATP + N-((R)-Pantothenoyl)-L-cysteine <=> ADP + (R)-4'-Phosphopantothenoyl-L-cysteine (R04391, EC 2.7.1.33). Catalysed by type I pantothenate kinase: BW732_04565.

## Compounds on the reference map, across all species
CoA; Pyruvate; L-Aspartate; Adenosine 3',5'-bisphosphate; L-Cysteine; beta-Alanine; Uracil; 3-Methyl-2-oxobutanoic acid; L-Valine; Acyl-carrier protein; 5,6-Dihydrouracil; (R)-Pantoate; Spermine; Pantetheine; Pantothenate; Dephospho-CoA; 2-Dehydropantoate; (R)-4-Dehydropantoate; (R)-3,3-Dimethylmalate; Pantetheine 4'-phosphate; 3-Ureidopropionate; D-4'-Phosphopantothenate; Apo-[acyl-carrier protein]; N-((R)-Pantothenoyl)-L-cysteine; (R)-2,3-Dihydroxy-3-methylbutanoate; (R)-4'-Phosphopantothenoyl-L-cysteine; 3-Aminopropanal; Pantothenol; (S)-2-Acetolactate; (R)-4-Phosphopantoate

This pathway is Pantothenate and CoA biosynthesis - Vagococcus penaei.
KEGG pathway vpi00770
Class: Metabolism > Metabolism of cofactors and vitamins

## Modules complete in this genome
* Coenzyme A biosynthesis, pantothenate => CoA (M00120)

## Related pathways
* Glycolysis / Gluconeogenesis; Pyrimidine metabolism; Alanine, aspartate and glutamate metabolism; Cysteine and methionine metabolism; Arginine and proline metabolism; beta-Alanine metabolism; Propanoate metabolism
